Thiamine diphosphate biosynthesis in Clostridium lentum

Class: Cofactor biosynthesis. Proteins placed by automatic annotation (unreviewed entries).

Sub-pathway: 4-methyl-5-(2-phosphoethyl)-thiazole from 5-(2-hydroxyethyl)-4-methylthiazole
Step 1 of 1: hydroxyethylthiazole kinase (EC 2.7.1.50). Genes: H8R92_01340 (A0A8I0AAX8), thiM (H8R92_10080, A0A8I0AEQ3)
  5-(2-hydroxyethyl)-4-methylthiazole + ATP = 4-methyl-5-(2-phosphooxyethyl)-thiazole + ADP + H(+) [RHEA:24212]

Sub-pathway: thiamine phosphate from 4-amino-2-methyl-5-diphosphomethylpyrimidine and 4-methyl-5-(2-phosphoethyl)-thiazole
Step 1 of 1: thiamine phosphate synthase (EC 2.5.1.3). Genes: thiE (H8R92_10070, A0A8I0AFE0)
  2-[(2R,5Z)-2-carboxy-4-methylthiazol-5(2H)-ylidene]ethyl phosphate + 4-amino-2-methyl-5-(diphosphooxymethyl)pyrimidine + 2 H(+) = thiamine phosphate + CO2 + diphosphate [RHEA:47844]
  2-(2-carboxy-4-methylthiazol-5-yl)ethyl phosphate + 4-amino-2-methyl-5-(diphosphooxymethyl)pyrimidine + 2 H(+) = thiamine phosphate + CO2 + diphosphate [RHEA:47848]
  4-methyl-5-(2-phosphooxyethyl)-thiazole + 4-amino-2-methyl-5-(diphosphooxymethyl)pyrimidine + H(+) = thiamine phosphate + diphosphate [RHEA:22328]

Not placed at a step:
Member: tRNA uracil 4-sulfurtransferase (EC 2.8.1.4). Genes: thiI (H8R92_10920, A0A8I0ABM3)
  [ThiI sulfur-carrier protein]-S-sulfanyl-L-cysteine + a uridine in tRNA + 2 reduced [2Fe-2S]-[ferredoxin] + ATP + H(+) = [ThiI sulfur-carrier protein]-L-cysteine + a 4-thiouridine in tRNA + 2 oxidized [2Fe-2S]-[ferredoxin] + AMP + diphosphate [RHEA:24176]
  [ThiS sulfur-carrier protein]-C-terminal Gly-Gly-AMP + S-sulfanyl-L-cysteinyl-[cysteine desulfurase] + AH2 = [ThiS sulfur-carrier protein]-C-terminal-Gly-aminoethanethioate + L-cysteinyl-[cysteine desulfurase] + A + AMP + 2 H(+) [RHEA:43340]
